Nucleotide excision repair - Pseudarthrobacter sp. NIBRBAC000502771
KEGG pathway psni03420
Organism: Pseudarthrobacter sp. NIBRBAC000502771 (Prokaryotes > Bacteria > Actinomycetota > Pseudarthrobacter)
Derived from the reference map by orthology, which does not show that the pathway is active here.
Class: Genetic Information Processing > Replication and repair

[Genes]
  mfd (NIBR502771_19335): transcription-repair coupling factor [K03723; EC 5.6.2.4]
  uvrA (NIBR502771_15360): excinuclease ABC subunit UvrA [K03701]
  NIBR502771_15585: excinuclease ABC subunit UvrA [K03701]
  uvrB (NIBR502771_15410): excinuclease ABC subunit B [K03702]
  uvrC (NIBR502771_15345): excinuclease ABC subunit UvrC [K03703]
  pcrA (NIBR502771_00690): DNA helicase PcrA [K03657; EC 5.6.2.4]
  NIBR502771_11855: ATP-dependent helicase [K03657; EC 5.6.2.4]
  polA (NIBR502771_15450): DNA polymerase I [K02335; EC 2.7.7.7]
  ligA (NIBR502771_19080): NAD-dependent DNA ligase LigA [K01972; EC 6.5.1.2]
  NIBR502771_00815: DEAD/DEAH box helicase [K10843; EC 5.6.2.4]
